Glycogen degradation in Serratia odorifera DSM 4582

Class: Glycan degradation. Proteins placed by automatic annotation (unreviewed entries).

Other members. Genes: glgX (HMPREF0758_1063, D4DYR3)
